Glyoxylate cycle in Brevibacillus laterosporus LMG 15441

Class: Carbohydrate metabolism. Proteins placed by automatic annotation (unreviewed entries).

Sub-pathway: (S)-malate from isocitrate
Step 2 of 2: malate synthase (EC 2.3.3.9). Genes: BRLA_c000330 (A0A075QZT0)
  glyoxylate + acetyl-CoA + H2O = (S)-malate + CoA + H(+) [RHEA:18181]
